MapMan bin: Protein biosynthesis > ribosome biogenesis > large ribosomal subunit (LSU) > LSU proteome > component RPL30
Species: Glycine max
Database: MapMan bin assignment (PLAZA 5.0)
Identifier: 17.1.2.1.31
Parent bin: Protein biosynthesis > ribosome biogenesis > large ribosomal subunit (LSU) > LSU proteome

Genes assigned to this bin (4):
LOC100793713, LOC100776662, LOC100806260, LOC100499680
